A KEGG organism pathway
Organism: Arcobacter venerupis (Prokaryotes > Bacteria > Campylobacterota > Arcobacter)
Projected from a reference pathway through KEGG orthologs, so not all of it need apply to this organism.

## Reactions
4-Hydroxy-2-oxopentanoate => Acetaldehyde + Pyruvate. Acetaldehyde + Pyruvate <=> 4-Hydroxy-2-oxopentanoate (R00750, EC 4.1.3.39). Catalysed by 4-hydroxy 2-oxovalerate aldolase: AVENP_1160.
2-Hydroxymuconate <=> gamma-Oxalocrotonate (R03966, EC 5.3.2.6). Catalysed by 4-oxalocrotonate tautomerase: AVENP_2046.
3-Oxoadipyl-CoA => Succinyl-CoA + Acetyl-CoA. Succinyl-CoA + Acetyl-CoA <=> CoA + 3-Oxoadipyl-CoA (R00829, EC 2.3.1.16). Catalysed by acetyl-CoA acyltransferase: fadI (AVENP_1213).
3,4-Dihydroxybenzoate => 4-Carboxy-2-hydroxymuconate semialdehyde. 3,4-Dihydroxybenzoate + Oxygen <=> 4-Carboxy-2-hydroxymuconate semialdehyde (R01632, EC 1.13.11.8). Catalysed by protocatechuate 4,5-dioxygenase, alpha chain: ligD (AVENP_2165); protocatechuate 4,5-dioxygenase, beta chain: ligB (AVENP_2164).
Parapyruvate => Pyruvate. Parapyruvate <=> 2 Pyruvate (R00008, EC 4.1.3.17). Catalysed by 4-hydroxy-4-methyl-2-oxoglutarate aldolase: ligK (AVENP_2167).
4-Hydroxybenzoate <=> 3,4-Dihydroxybenzoate. 4-Hydroxybenzoate + Oxygen + NADPH + H+ <=> 3,4-Dihydroxybenzoate + NADP+ + H2O (R01298, EC 1.14.13.2). Catalysed by p-hydroxybenzoate 3-monooxygenase: AVENP_2150.
3-Hydroxypimeloyl-CoA => 3-Oxopimeloyl-CoA. 3-Hydroxypimeloyl-CoA + NAD+ <=> 3-Oxopimeloyl-CoA + NADH + H+ (R05305, EC 1.1.1.35). Catalysed by 3-hydroxyacyl-CoA dehydrogenase / enoyl-CoA hydratase / 3-hydroxybutyryl-CoA epimerase: fadJ (AVENP_1212).
3-Oxopimeloyl-CoA => Glutaryl-CoA. 3-Oxopimeloyl-CoA + CoA <=> Glutaryl-CoA + Acetyl-CoA (R05586, EC 2.3.1.16). Catalysed by acetyl-CoA acyltransferase: fadI.
Crotonoyl-CoA => (S)-3-Hydroxybutanoyl-CoA. (S)-3-Hydroxybutanoyl-CoA <=> Crotonoyl-CoA + H2O (R03026, EC 4.2.1.17). Catalysed by 3-hydroxyacyl-CoA dehydrogenase / enoyl-CoA hydratase / 3-hydroxybutyryl-CoA epimerase: fadJ.
Acetoacetyl-CoA => Acetyl-CoA. 2 Acetyl-CoA <=> CoA + Acetoacetyl-CoA (R00238, EC 2.3.1.16, 2.3.1.9). Catalysed by acetyl-CoA C-acetyltransferase: fadI.
Glutaconyl-1-CoA => Crotonoyl-CoA. Glutaconyl-1-CoA <=> Crotonoyl-CoA + CO2 (R03028, EC 1.3.8.6, 7.2.4.5). Catalysed by carboxybiotin decarboxylase: oadB1 (AVENP_0292), oadB2 (AVENP_1591).
2-Hydroxy-2-hydropyrone-4,6-dicarboxylate => 2-Pyrone-4,6-dicarboxylate. 2-Hydroxy-2-hydropyrone-4,6-dicarboxylate + NAD+ <=> 2-Pyrone-4,6-dicarboxylate + NADH + H+ (R04278, EC 1.1.1.312). Catalysed by 2-hydroxy-4-carboxymuconate semialdehyde hemiacetal dehydrogenase: ligC (AVENP_2163).
2-Pyrone-4,6-dicarboxylate => (1E)-4-Oxobut-1-ene-1,2,4-tricarboxylate. 2-Pyrone-4,6-dicarboxylate + H2O <=> (1E)-4-Oxobut-1-ene-1,2,4-tricarboxylate (R04277, EC 3.1.1.57). Catalysed by 2-pyrone-4,6-dicarboxylate lactonase: ligI (AVENP_2168).
(1E)-4-Oxobut-1-ene-1,2,4-tricarboxylate => 4-Carboxy-4-hydroxy-2-oxoadipate. 4-Carboxy-4-hydroxy-2-oxoadipate <=> (1E)-4-Oxobut-1-ene-1,2,4-tricarboxylate + H2O (R04478, EC 4.2.1.83). Catalysed by 4-oxalmesaconate hydratase: ligJ (AVENP_2166).
4-Carboxy-4-hydroxy-2-oxoadipate <=> Oxaloacetate + Pyruvate (R00350, EC 4.1.3.17). Catalysed by 4-hydroxy-4-methyl-2-oxoglutarate aldolase: ligK.
(1E)-4-Oxobut-1-ene-1,2,4-tricarboxylate <=> (1E,3E)-4-Hydroxybuta-1,3-diene-1,2,4-tricarboxylate (R07839, EC 5.3.2.8). Catalysed by 4-oxalomesaconate tautomerase: galD (AVENP_2169).
2-Hydroxy-2-hydropyrone-4,6-dicarboxylate => 2-Pyrone-4,6-dicarboxylate. 2-Hydroxy-2-hydropyrone-4,6-dicarboxylate + NADP+ <=> 2-Pyrone-4,6-dicarboxylate + NADPH + H+ (R04279, EC 1.1.1.312). Catalysed by 2-hydroxy-4-carboxymuconate semialdehyde hemiacetal dehydrogenase: ligC.

This pathway is Benzoate degradation - Arcobacter venerupis.
KEGG pathway avp00362
Class: Metabolism > Xenobiotics biodegradation and metabolism
